# Flagellar assembly - Nitrosomonas stercoris
KEGG pathway nst02040
Organism: Nitrosomonas stercoris (Prokaryotes > Bacteria > Betaproteobacteria > Nitrosomonas)
Genes are placed on KEGG's reference pathway by orthology. The organism may not use every step.
Class: Cellular Processes > Cell motility

## Genes
- Nstercoris_00549: Flagellar hook-basal body complex protein FliE [K02408]
- Nstercoris_00553: flagellar M-ring protein [K02409]
- Nstercoris_00554: flagellar motor switch protein FliG [K02410]
- Nstercoris_00555: hypothetical protein [K02411]
- Nstercoris_00556: flagellum-specific ATP synthase [K02412; EC 7.4.2.8]
- Nstercoris_00557: flagellar FliJ protein [K02413]
- Nstercoris_00558: hypothetical protein [K02414]
- Nstercoris_01747: hypothetical protein [K02415]
- Nstercoris_01746: flagellar motor switch protein FliM [K02416]
- Nstercoris_01745: hypothetical protein [K02417]
- Nstercoris_01744: hypothetical protein [K02418]
- Nstercoris_01743: flagellar biosynthetic protein FliP [K02419]
- Nstercoris_01742: hypothetical protein [K02420]
- Nstercoris_01741: hypothetical protein [K02421]
- Nstercoris_00821: flagellar biosynthesis protein FlhA [K02400]
- Nstercoris_00822: flagellar biosynthetic protein FlhB [K02401]
- Nstercoris_01123: hypothetical protein [K02386]
- Nstercoris_01124: Flagellar basal body rod protein FlgB [K02387]
- Nstercoris_01125: flagellar basal-body rod protein FlgC [K02388]
- Nstercoris_01126: basal-body rod modification protein FlgD [K02389]
- Nstercoris_01127: flagellar hook protein FlgE [K02390]
- Nstercoris_01128: flagellar basal-body rod protein FlgF [K02391]
- Nstercoris_01130: flagellar basal-body rod protein FlgG [K02392]
- Nstercoris_01131: flagellar L-ring protein [K02393]
- Nstercoris_01132: flagellar P-ring protein [K02394]
- Nstercoris_01133: peptidoglycan hydrolase FlgJ [K02395]
- Nstercoris_01138: hypothetical protein [K02396]
- Nstercoris_01139: flagellar hook-associated protein 3 [K02397]
- Nstercoris_00467: B-type flagellin [K02406]
- Nstercoris_01613: flagellar hook-associated protein 2 [K02407]
- Nstercoris_01612: flagellar secretion chaperone FliS [K02422]
- Nstercoris_01611: hypothetical protein [K02423]
- Nstercoris_01075: motility protein A [K02556]
- Nstercoris_01076: motility protein B [K02557]
- Nstercoris_00830: hypothetical protein [K02398]
- Nstercoris_00831: hypothetical protein [K02399]
- Nstercoris_00777: RNA polymerase sigma factor RpoD [K03086]
- Nstercoris_00575: flagellar transcriptional regulator FlhD [K02403]
- Nstercoris_00574: flagellar transcriptional regulator FlhC [K02402]
- Nstercoris_00313: RNA polymerase sigma-54 factor [K03092]
- Nstercoris_00550: regulatory protein AtoC [K10943]
- Nstercoris_00818: RNA polymerase sigma factor FliA [K02405]
